pyridoxal 5'-phosphate salvage I

Organism: Manihot esculenta
Source: CassavaCyc enzyme list, placed on PMN pathways by enzyme name (computationally predicted pathway/genome database)

Steps:
1. H+ + NADPH + pyridoxal <=> NADP+ + pyridoxine (EC 1.1.1.65; PYRIDOXINE-4-DEHYDROGENASE-RXN)
   enzyme: pyridoxine 4-dehydrogenase, encoded by Manes.01G038700, Manes.01G131500
2. ATP + pyridoxine => H+ + ADP + pyridoxine 5'-phosphate (EC 2.7.1.35; PNKIN-RXN)
   no enzyme is linked to this step in the database
3. dioxygen + pyridoxine 5'-phosphate => hydrogen peroxide + pyridoxal 5'-phosphate (EC 1.4.3.5; PNPOXI-RXN)
   enzyme: pyridoxine 5'-phosphate oxidase, encoded by Manes.05G020900, Manes.02G147500, Manes.18G062000
4. ATP + pyridoxamine => H+ + ADP + pyridoxamine 5'-phosphate (EC 2.7.1.35; PYRAMKIN-RXN)
   no enzyme is linked to this step in the database
5. dioxygen + H2O + pyridoxamine 5'-phosphate => ammonium + hydrogen peroxide + pyridoxal 5'-phosphate (EC 1.4.3.5; PMPOXI-RXN)
   enzyme: pyridoxamine 5'-phosphate oxidase, encoded by Manes.05G020900, Manes.02G147500, Manes.18G062000
6. pyridoxal + ATP => pyridoxal 5'-phosphate + H+ + ADP (EC 2.7.1.35; PYRIDOXKIN-RXN)
   enzyme: pyridoxal kinase, encoded by Manes.07G054300

Genes (6): Manes.01G038700, Manes.01G131500, Manes.05G020900, Manes.02G147500, Manes.18G062000, Manes.07G054300

Identifier: PLPSAL-PWY
Synonyms: vitamin B6 salvage I
Pathway class: Vitamin B6 Biosynthesis
Evidence in the reference record: experimental

Summary (from the reference record of this pathway):
General background: Vitamin B6 (VB6) exists in various forms such as the vitamers pyridoxal, pyridoxine and pyridoxamine from which the corresponding phosphorylated derivatives are formed. The active form of vitamin B6, i.e. pyridoxal 5'-phosphate (PLP) is metabolized via two pathways, the de novo biosynthetic pathway and the salvage pathway (this pathway) [PMID 16157873] [PMID 17512961]. VB6 is of essential importance for the survival of any organism as it acts as coenzyme for many enzymes (e.g. transaminases, decarboxylases, dehydratases, racemases) involved in the metabolism of amino acids [PMID 2192609]. In addition, VB6 has been shown to possess a perceived anti-oxidative property which biological significance however remains to be determined [PMID 10687384]. Animals do not have the metabolic ability to biosynthesize VB6 and have to intake the vitamin in their diet. It has been a subject of research to evaluate the evolution of the biosynthesis of vitamin B6 and derivatives in eubacteria, archaebacteria, and eukaryotes indicating the dynamic nature of this pathway, retention of enzymes/reactions involved in the interconversion of a range of vitamers [PMID 10024608] and the resulting differentiation of heterotrophy among the various species [PMID 15483325]. About the pathway: The pyridoxal 5'-phosphate salvage pathway comprises two main reactions catalyzed by pyridoxal kinase (PK) and pyridoxine 5'-phosphate oxidase (PPOX). The former enzyme catalyzes the transfer of a phosphate group from ATP to the 5-hydroxyl group of the B6 vitamers pyridoxal, pyridoxine and pyridoxamine, hence creating either the final pyridoxal 5'-phosphate (PLP) or the phosphorylated intermediates of pyridoxine and pyridoxamine. The enzyme has been isolated from and partially characterized in Arabidopsis thaliana being shown a close similarity to the structure of the mammalian counterpart enzyme [PMID 12244454]. In addition, pyridoxal kinase from Arabidopsis also was shown to contribute to the regulation of Na(+) and K(+) homeostasis [PMID 11910005] and root hair development in Arabidopsis [PMID 12068103]. The 5'-phosphorylated intermediates of pyridoxine and pyridoxamine are substrates for the bifunctional pyridoxine (pyridoxamine) 5'-phosphate oxidase (PPOX) catalyzing their oxidative conversion to pyridoxal 5'-phosphate (PLP). Two isoforms of this enzyme had been partially purified and characterized from wheat expressing different preferences for either pyridoxine 5'- phosphate alone or for both pyridoxine and pyridoxamine 5'-phosphate [PMID 7138019]. The gene encoding PPOX has also been cloned from Arabidopsis, recombinant expressed and partially characterized. In contrary to pyridoxal kinase (PK) predicted to be a cytosolic protein [PMID 12068103] the gene encoding pyridoxine (pyridoxamine) 5'-phosphate oxidase carries a N-terminal plastidial targeting signal [PMID 17224143].
